L-threonine degradation via oxydo-reductase pathway in Ruegeria denitrificans

Class: Amino-acid degradation. Proteins placed by automatic annotation (unreviewed entries).

Sub-pathway: glycine from L-threonine
Step 2 of 2: glycine C-acetyltransferase (EC 2.3.1.29). Genes: kbl (RUE5091_02490, A0A0P1IBH5)
  glycine + acetyl-CoA = (2S)-2-amino-3-oxobutanoate + CoA [RHEA:20736]
